MapMan bin: RNA processing > RNA surveillance > mRNA deadenylation-dependent decay > mRNA decapping complex
Species: Setaria italica
Database: MapMan bin assignment (PLAZA 5.0)
Identifier: 16.4.2.2
Parent bin: RNA processing > RNA surveillance > mRNA deadenylation-dependent decay
Child terms with annotated genes: RNA processing > RNA surveillance > mRNA deadenylation-dependent decay > mRNA decapping complex > regulatory component DCP1 (3); RNA processing > RNA surveillance > mRNA deadenylation-dependent decay > mRNA decapping complex > hydrolase component DCP2 (1); RNA processing > RNA surveillance > mRNA deadenylation-dependent decay > mRNA decapping complex > regulatory component DCP5 (1); RNA processing > RNA surveillance > mRNA deadenylation-dependent decay > mRNA decapping complex > scaffold component VCS (2)

RNA processing > RNA surveillance > mRNA deadenylation-dependent decay > mRNA decapping complex > regulatory component DCP1 (3):
- Seita.2G099100
- Seita.9G020700
- Seita.7G298500

RNA processing > RNA surveillance > mRNA deadenylation-dependent decay > mRNA decapping complex > hydrolase component DCP2 (1):
Seita.1G358200

RNA processing > RNA surveillance > mRNA deadenylation-dependent decay > mRNA decapping complex > regulatory component DCP5 (1):
Seita.5G074800

RNA processing > RNA surveillance > mRNA deadenylation-dependent decay > mRNA decapping complex > scaffold component VCS (2):
- Seita.4G131500
- Seita.1G300800
